MapMan bin: Amino acid metabolism > biosynthesis > glutamate family > histidine > imidazoleglycerol-phosphate dehydratase
Species: Glycine max
Database: MapMan bin assignment (PLAZA 5.0)
Identifier: 4.1.1.2.6
Parent bin: Amino acid metabolism > biosynthesis > glutamate family > histidine

Genes assigned to this bin (1):
- LOC100804707 (imidazoleglycerol-phosphate dehydratase-like)
